Nucleotide Salvage Pathway in Anaerotruncus rubiinfantis MT15
Subsystem of EMBL GEMs Anaerotruncus rubiinfantis MT15, a genome-scale metabolic model of Anaerotruncus rubiinfantis MT15. It holds 84 reactions and 47 genes.
The model file names no subsystems; reactions are grouped by the subsystem or pathway that their identifiers have in BiGG, VMH, KEGG or MetaCyc, so a group may be only a fragment of its pathway.

1. Adenylate kinase (ADK1), EC 2.7.4.3
   AMP + ATP <-> 2 ADP  (cytosol)
   Genes: BN4275_RS05810 [WP_066455336_1]

2. Adentylate kinase (GTP) (ADK3), EC 2.7.4.4
   AMP + GTP <-> ADP + GDP  (cytosol)
   Genes: BN4275_RS05810 [WP_066455336_1]

3. Adenosine kinase (ADNK1), EC 2.7.1.74
   Adenosine + ATP -> ADP + AMP + H+  (cytosol)
   Genes: BN4275_RS05810 [WP_066455336_1]

4. Ap4A synthetase (AP4AS), EC 2.7.7
   2 ATP + H+ -> P1,P4-Bis(5'-adenosyl) tetraphosphate + Diphosphate  (cytosol)
   Genes: lysS [WP_066453164_1]

5. Ap4A hydrolase (AP4AH), EC 3.6.1.41
   P1,P4-Bis(5'-adenosyl) tetraphosphate + H2O -> 2 ADP + 2 H+  (cytosol)

6. ATP amine hydrolysis (spontaneous) (ATPHs), EC 3.5.4.18
   ATP + H+ + H2O -> ITP + Ammonium  (cytosol)
   Genes: none (spontaneous)

7. Adentylate kinase (ITP) (ADK4)
   AMP + ITP <-> ADP + IDP  (cytosol)
   Genes: BN4275_RS05810 [WP_066455336_1]

8. Nucleoside-triphosphatase (ITP) (NTP10), EC 3.6.1.5
   H2O + ITP -> H+ + IDP + Phosphate  (cytosol)
   Genes: rsgA [WP_066453012_1]

9. Nucleoside triphosphate pyrophosphorylase (itp) (NTPP9), EC 3.6.1.8
   H2O + ITP -> H+ + IMP + Diphosphate  (cytosol)
   Genes: rdgB [WP_066459651_1] or WP_066460441.1

10. Cytosine deaminase (CSND), EC 3.5.4.1
   Cytosine + H+ + H2O -> Ammonium + Uracil  (cytosol)
   Genes: BN4275_RS09245 [WP_066457156_1]

11. Deoxyuridine phosphorylase (DURIPP), EC 2.4.2.4
   Deoxyuridine + Phosphate <-> 2-Deoxy-D-ribose 1-phosphate + Uracil  (cytosol)
   Genes: BN4275_RS09525 [WP_066457299_1]

12. Purine-nucleoside phosphorylase (Deoxyadenosine) (PUNP2), EC 2.4.2.1
   Deoxyadenosine + Phosphate <-> 2-Deoxy-D-ribose 1-phosphate + Adenine  (cytosol)
   Genes: BN4275_RS16225 [WP_066460065_1]

13. Purine-nucleoside phosphorylase (Deoxyguanosine) (PUNP4), EC 2.4.2.4
   Deoxyguanosine + Phosphate <-> 2-Deoxy-D-ribose 1-phosphate + Guanine  (cytosol)
   Genes: BN4275_RS16225 [WP_066460065_1]

14. Purine-nucleoside phosphorylase (Deoxyinosine) (PUNP6), EC 2.4.2.4
   Deoxyinosine + Phosphate <-> 2-Deoxy-D-ribose 1-phosphate + Hypoxanthine  (cytosol)
   Genes: BN4275_RS16225 [WP_066460065_1]

15. Thymidine phosphorylase (TMDPP), EC 2.4.2.4
   Phosphate + Thymidine <-> 2-Deoxy-D-ribose 1-phosphate + Thymine  (cytosol)
   Genes: BN4275_RS09525 [WP_066457299_1]

16. Hypoxanthine dehydrogenase (HXAND), EC 1.17.1.4
   H2O + Hypoxanthine + NAD+ -> H+ + NADH + Xanthine  (cytosol)
   Genes: BN4275_RS07860 [WP_066456392_1] or BN4275_RS16470 [WP_066460109_1] or WP_066460284.1 or (xdhA [WP_066458774_1] and xdhB [WP_066458776_1] and xdhC [WP_066458778_1])

17. Purine-nucleoside phosphorylase (Xanthosine) (PUNP7), EC 2.4.2.1
   Phosphate + Xanthosine <-> Alpha-D-Ribose 1-phosphate + Xanthine  (cytosol)
   Genes: BN4275_RS16225 [WP_066460065_1]

18. Purine-nucleoside phosphorylase (Adenosine) (PUNP1), EC 2.4.2.1
   Adenosine + Phosphate <-> Adenine + Alpha-D-Ribose 1-phosphate  (cytosol)
   Genes: BN4275_RS16225 [WP_066460065_1]

19. Adenine deaminase (ADD), EC 3.5.4.2
   Adenine + H+ + H2O -> Hypoxanthine + Ammonium  (cytosol)
   Genes: ade [WP_066452462_1] or BN4275_RS09105 [WP_066457081_1]

20. Hypoxanthine phosphoribosyltransferase (Hypoxanthine) (HXPRT), EC 2.4.2.8
   Hypoxanthine + 5-Phospho-alpha-D-ribose 1-diphosphate -> IMP + Diphosphate  (cytosol)
   Genes: hpt [WP_066458018_1]

21. Purine-nucleoside phosphorylase (Inosine) (PUNP5), EC 2.4.2.15
   Inosine + Phosphate <-> Hypoxanthine + Alpha-D-Ribose 1-phosphate  (cytosol)
   Genes: BN4275_RS16225 [WP_066460065_1]

22. Purine-nucleoside phosphorylase (Guanosine) (PUNP3), EC 2.4.2.15
   Guanosine + Phosphate <-> Guanine + Alpha-D-Ribose 1-phosphate  (cytosol)
   Genes: BN4275_RS16225 [WP_066460065_1]

23. Guanine deaminase (GUAD), EC 3.5.4.3
   Guanine + H+ + H2O -> Ammonium + Xanthine  (cytosol)
   Genes: BN4275_RS12390 [WP_066458772_1]

24. Xanthine dehydrogenase (XAND), EC 1.17.1.4
   H2O + NAD+ + Xanthine -> H+ + NADH + Urate  (cytosol)
   Genes: BN4275_RS07860 [WP_066456392_1] or BN4275_RS16470 [WP_066460109_1] or WP_066460284.1 or (xdhA [WP_066458774_1] and xdhB [WP_066458776_1] and xdhC [WP_066458778_1])

25. Xanthine phosphoribosyltransferase (XPPT), EC 2.4.2.8
   5-Phospho-alpha-D-ribose 1-diphosphate + Xanthine -> Diphosphate + Xanthosine 5'-phosphate  (cytosol)
   Genes: BN4275_RS09740 [WP_066457431_1]

26. Guanine phosphoribosyltransferase (GUAPRT), EC 2.4.2.8
   Guanine + 5-Phospho-alpha-D-ribose 1-diphosphate -> GMP + Diphosphate  (cytosol)
   Genes: hpt [WP_066458018_1]

27. Guanylate kinase (GMP:ATP) (GK1), EC 2.7.4.8
   ATP + GMP <-> ADP + GDP  (cytosol)
   Genes: BN4275_RS01800 [WP_066452993_1] or WP_079987996.1

28. Pyrimidine-nucleoside phosphorylase (uracil) (PYNP2r), EC 2.4.2.3
   Phosphate + Uridine <-> Alpha-D-Ribose 1-phosphate + Uracil  (cytosol)
   Genes: BN4275_RS09525 [WP_066457299_1]

29. Uracil phosphoribosyltransferase (UPPRT), EC 2.4.2.9
   5-Phospho-alpha-D-ribose 1-diphosphate + Uracil -> Diphosphate + UMP  (cytosol)
   Genes: upp [WP_066452873_1]

30. 5'-nucleotidase (UMP) (NTD2), EC 3.1.3.5
   H2O + UMP -> Phosphate + Uridine  (cytosol)
   Genes: BN4275_RS11375 [WP_066458247_1]

31. Uridine kinase  ATPUridine (URIK1), EC 2.7.1.48
   ATP + Uridine -> ADP + H+ + UMP  (cytosol)
   Genes: BN4275_RS13045 [WP_066459006_1]

32. UMP kinase (UMPK), EC 2.7.4.4
   ATP + UMP <-> ADP + UDP  (cytosol)
   Genes: cmk [WP_066459201_1] or pyrH [WP_066459488_1]

33. Uridine kinase (GTP:Uridine) (URIK2), EC 2.7.1.48
   GTP + Uridine -> GDP + H+ + UMP  (cytosol)
   Genes: BN4275_RS13045 [WP_066459006_1]

34. Cytidine kinase (GTP) (CYTDK2), EC 2.7.1.48
   Cytidine + GTP -> CMP + GDP + H+  (cytosol)
   Genes: BN4275_RS13045 [WP_066459006_1]

35. Cytidylate kinase (CMP) (CYTK1), EC 2.7.4.25
   ATP + CMP <-> ADP + CDP  (cytosol)
   Genes: cmk [WP_066459201_1]

36. Nucleoside-diphosphate kinase (ATP:CDP) (NDPK3), EC 2.7.4.6
   ATP + CDP <-> ADP + CTP  (cytosol)
   Genes: BN4275_RS05810 [WP_066455336_1] or ndk [WP_066460091_1]

37. Nucleoside-triphosphatase (CTP) (NTP5), EC 3.6.1.5
   CTP + H2O -> CDP + H+ + Phosphate  (cytosol)
   Genes: rsgA [WP_066453012_1]

38. Ribonucleoside-diphosphate reductase (CDP) (RNDR3), EC 1.17.4.1
   CDP + Reduced thioredoxin -> DCDP + H2O + Oxidized thioredoxin  (cytosol)
   Genes: BN4275_RS00815 [WP_066452634_1] or trxA [WP_066460133_1]

39. Cytidylate kinase (dCMP) (CYTK2), EC 2.7.4.25
   ATP + DCMP <-> ADP + DCDP  (cytosol)
   Genes: cmk [WP_066459201_1]

40. Nucleoside-diphosphate kinase (ATP:dCDP) (NDPK7), EC 2.7.4.6
   ATP + DCDP <-> ADP + DCTP  (cytosol)
   Genes: BN4275_RS05810 [WP_066455336_1] or ndk [WP_066460091_1]

41. Nucleoside triphosphate pyrophosphorylase (dctp) (NTPP3), EC 3.6.1.65
   DCTP + H2O -> DCMP + H+ + Diphosphate  (cytosol)
   Genes: BN4275_RS10400 [WP_066457753_1] or WP_066460441.1

42. 5'-nucleotidase (dCMP) (NTD3), EC 3.1.3.89
   DCMP + H2O -> Deoxycytidine + Phosphate  (cytosol)
   Genes: yfbR [WP_079988107_1]

43. Nucleoside triphosphate pyrophosphorylase (ctp) (NTPP4), EC 3.6.1.8
   CTP + H2O -> CMP + H+ + Diphosphate  (cytosol)
   Genes: BN4275_RS10400 [WP_066457753_1] or WP_066460441.1

44. Ribonucleoside triphosphate reductase  CTP (RNTR3), EC 1.17.4.2
   CTP + Reduced thioredoxin -> DCTP + H2O + Oxidized thioredoxin  (cytosol)
   Genes: BN4275_RS05740 [WP_066455299_1]

45. Diguanylate cyclase (DGUNC)
   2 GTP -> 2 Diphosphate + Cyclic diguanosine monophosphate  (cytosol)
   Genes: BN4275_RS06850 [WP_066455859_1] or BN4275_RS07145 [WP_066456025_1] or BN4275_RS09685 [WP_066457379_1] or BN4275_RS10095 [WP_066457616_1] or WP_066460384.1 or WP_079988255.1 or WP_079988289.1 or WP_079988337.1

46. GTP amine hydrolysis (spontaneous) (GTPHs)
   GTP + H+ + H2O -> Ammonium + XTP  (cytosol)
   Genes: none (spontaneous)

47. Nucleoside triphosphate pyrophosphorylase (xtp) (NTPP11), EC 3.6.1.66
   H2O + XTP -> H+ + Diphosphate + Xanthosine 5'-phosphate  (cytosol)
   Genes: rdgB [WP_066459651_1]

48. Inosine hydrolase (INSH), EC 3.2.2.8
   H2O + Inosine -> Hypoxanthine + D-Ribose  (cytosol)
   Genes: BN4275_RS00415 [WP_066452500_1]

49. Linear diguanylate phosphodiesterase (LDGUNPD)
   H2O + 5-Phosphoguanylyl(3->5)guanosine -> 2 GMP + H+  (cytosol)

50. Nucleoside-diphosphate kinase (ATP:GDP) (NDPK1), EC 2.7.4.6
   ATP + GDP <-> ADP + GTP  (cytosol)
   Genes: BN4275_RS05810 [WP_066455336_1] or ndk [WP_066460091_1]

51. Nucleoside-diphosphate kinase (ATP:UDP) (NDPK2), EC 2.7.4.6
   ATP + UDP <-> ADP + UTP  (cytosol)
   Genes: BN4275_RS05810 [WP_066455336_1] or ndk [WP_066460091_1]

52. Nucleoside triphosphate pyrophosphorylase (utp) (NTPP8), EC 3.6.1.8
   H2O + UTP -> H+ + Diphosphate + UMP  (cytosol)
   Genes: WP_066460441.1

53. Ribonucleoside triphosphate reductase  UTP (RNTR4), EC 1.17.4.2
   Reduced thioredoxin + UTP -> DUTP + H2O + Oxidized thioredoxin  (cytosol)
   Genes: BN4275_RS05740 [WP_066455299_1]

54. DUTP diphosphatase (DUTPDP), EC 3.6.1.23
   DUTP + H2O -> DUMP + H+ + Diphosphate  (cytosol)
   Genes: WP_066452777.1

55. 5'-nucleotidase (dUMP) (NTD1), EC 3.1.3.89
   DUMP + H2O -> Deoxyuridine + Phosphate  (cytosol)
   Genes: BN4275_RS11375 [WP_066458247_1] or yfbR [WP_079988107_1]

56. Thymidylate synthase (TMDS), EC 2.1.1.45
   DUMP + 5,10-Methylenetetrahydrofolate -> 7,8-Dihydrofolate + DTMP  (cytosol)
   Genes: thyX [WP_066453444_1]

57. DTMP kinase (DTMPK), EC 2.7.4.9
   ATP + DTMP <-> ADP + DTDP  (cytosol)
   Genes: BN4275_RS02570 [WP_066453446_1]

58. Nucleoside-diphosphate kinase (ATP:dTDP) (NDPK4), EC 2.7.4.6
   ATP + DTDP <-> ADP + DTTP  (cytosol)
   Genes: BN4275_RS05810 [WP_066455336_1] or ndk [WP_066460091_1]

59. Nucleoside triphosphate pyrophosphorylase (dttp) (NTPP7), EC 3.6.1.19
   DTTP + H2O -> DTMP + H+ + Diphosphate  (cytosol)
   Genes: WP_066460441.1

60. 5'-nucleotidase (dTMP) (NTD5), EC 3.1.3.89
   DTMP + H2O -> Phosphate + Thymidine  (cytosol)
   Genes: BN4275_RS11375 [WP_066458247_1] or yfbR [WP_079988107_1]

61. Uridylate kinase (dUMP) (URIDK2r), EC 2.7.4.9
   ATP + DUMP <-> ADP + DUDP  (cytosol)
   Genes: cmk [WP_066459201_1] or pyrH [WP_066459488_1]

62. Nucleoside-diphosphate kinase (ATP:dUDP) (NDPK6), EC 2.7.4.6
   ATP + DUDP <-> ADP + DUTP  (cytosol)
   Genes: BN4275_RS05810 [WP_066455336_1] or ndk [WP_066460091_1]

63. Nicotinate-nucleotide adenylyltransferase (NNATr), EC 2.7.7.18
   ATP + H+ + Nicotinate D-ribonucleotide <-> Deamino-NAD+ + Diphosphate  (cytosol)
   Genes: nadD [WP_066459647_1]

64. Nucleoside-triphosphatase (GTP) (NTP3), EC 3.6.5.6
   GTP + H2O -> GDP + H+ + Phosphate  (cytosol)
   Genes: rsgA [WP_066453012_1]

65. Nucleoside triphosphate pyrophosphorylase (gtp) (NTPP2), EC 3.6.1.8
   GTP + H2O -> GMP + H+ + Diphosphate  (cytosol)
   Genes: WP_066460441.1

66. Nucleoside triphosphate pyrophosphorylase (atp) (NTPP6), EC 3.6.1.8
   ATP + H2O -> AMP + H+ + Diphosphate  (cytosol)
   Genes: WP_066460441.1

67. Ribonucleoside-diphosphate reductase (ADP) (RNDR1), EC 1.17.4.1
   ADP + Reduced thioredoxin -> DADP + H2O + Oxidized thioredoxin  (cytosol)
   Genes: BN4275_RS00815 [WP_066452634_1] or trxA [WP_066460133_1]

68. Deoxyadenylate kinase (DADK), EC 2.7.4.3
   ATP + DAMP <-> ADP + DADP  (cytosol)
   Genes: BN4275_RS05810 [WP_066455336_1] or BN4275_RS09520 [WP_066457298_1]

69. Nucleoside-diphosphate kinase (ATP:dADP) (NDPK8), EC 2.7.4.6
   ATP + DADP <-> ADP + DATP  (cytosol)
   Genes: BN4275_RS05810 [WP_066455336_1] or ndk [WP_066460091_1]

70. DATP amine hydrolysis (spontaneous) (DATPHs)
   DATP + H+ + H2O -> DITP + Ammonium  (cytosol)
   Genes: none (spontaneous)

71. Nucleoside triphosphate pyrophosphorylase (ditp) (NTPP10), EC 3.6.1.66
   DITP + H2O -> DIMP + H+ + Diphosphate  (cytosol)
   Genes: rdgB [WP_066459651_1] or WP_066460441.1

72. 5'-nucleotidase (dIMP) (NTD12)
   DIMP + H2O -> Deoxyinosine + Phosphate  (cytosol)
   Genes: yfbR [WP_079988107_1]

73. Nucleoside triphosphate pyrophosphorylase (datp) (NTPP5), EC 3.6.1.19
   DATP + H2O -> DAMP + H+ + Diphosphate  (cytosol)
   Genes: WP_066460441.1

74. 5'-nucleotidase (dAMP) (NTD6), EC 3.1.3.89
   DAMP + H2O -> Deoxyadenosine + Phosphate  (cytosol)
   Genes: yfbR [WP_079988107_1]

75. Ribonucleoside-diphosphate reductase (GDP) (RNDR2), EC 1.17.4.1
   GDP + Reduced thioredoxin -> DGDP + H2O + Oxidized thioredoxin  (cytosol)
   Genes: BN4275_RS00815 [WP_066452634_1] or trxA [WP_066460133_1]

76. Deoxyguanylate kinase (dGMP:ATP) (DGK1), EC 2.7.4.8
   ATP + DGMP <-> ADP + DGDP  (cytosol)
   Genes: BN4275_RS01800 [WP_066452993_1] or WP_079987996.1

77. Nucleoside-diphosphate kinase (ATP:dGDP) (NDPK5), EC 2.7.4.6
   ATP + DGDP <-> ADP + DGTP  (cytosol)
   Genes: BN4275_RS05810 [WP_066455336_1] or ndk [WP_066460091_1]

78. Nucleoside triphosphate pyrophosphorylase (dgtp) (NTPP1), EC 3.6.1.19
   DGTP + H2O -> DGMP + H+ + Diphosphate  (cytosol)
   Genes: WP_066460441.1

79. 5'-nucleotidase (dGMP) (NTD8), EC 3.1.3.89
   DGMP + H2O -> Deoxyguanosine + Phosphate  (cytosol)
   Genes: yfbR [WP_079988107_1]

80. Nucleoside triphosphate tripolyhydrolase (NTPTP1), EC 3.1.5.1
   DGTP + H2O -> Deoxyguanosine + Inorganic triphosphate  (cytosol)
   Genes: BN4275_RS02730 [WP_066453516_1]

81. Ribonucleoside-diphosphate reductase (UDP) (RNDR4), EC 1.17.4.1
   Reduced thioredoxin + UDP -> DUDP + H2O + Oxidized thioredoxin  (cytosol)
   Genes: BN4275_RS00815 [WP_066452634_1] or trxA [WP_066460133_1]

82. Ribonucleoside triphosphate reductase  ATP (RNTR1), EC 1.17.4.2
   ATP + Reduced thioredoxin -> DATP + H2O + Oxidized thioredoxin  (cytosol)
   Genes: BN4275_RS05740 [WP_066455299_1]

83. Ribonucleoside triphosphate reductase  GTP (RNTR2), EC 1.17.4.2
   GTP + Reduced thioredoxin -> DGTP + H2O + Oxidized thioredoxin  (cytosol)
   Genes: BN4275_RS05740 [WP_066455299_1]

84. Xanthosine hydrolase (XTSNH), EC 3.2.2.1
   H2O + Xanthosine -> D-Ribose + Xanthine  (cytosol)
   Genes: BN4275_RS00415 [WP_066452500_1]